L-proline biosynthesis in Pseudoalteromonas ulvae

Class: Amino-acid biosynthesis. Proteins placed by automatic annotation (unreviewed entries).

Sub-pathway: L-glutamate 5-semialdehyde from L-glutamate
Step 1 of 2: glutamate 5-kinase (EC 2.7.2.11). Genes: proB (B1199_17500, A0A244CMM3), proB (B1199_12115, A0A244CQC1)
  L-glutamate + ATP = L-glutamyl 5-phosphate + ADP [RHEA:14877]
Step 2 of 2: glutamate-5-semialdehyde dehydrogenase (EC 1.2.1.41). Genes: proA (B1199_17495, A0A244CLN8), proA (B1199_12120, A0A244CQ96)
  L-glutamate 5-semialdehyde + phosphate + NADP(+) = L-glutamyl 5-phosphate + NADPH + H(+) [RHEA:19541]

Sub-pathway: L-proline from L-glutamate 5-semialdehyde
Step 1 of 1: pyrroline-5-carboxylate reductase (EC 1.5.1.2). Genes: proC (B1199_01840, A0A244CTU5)
  L-proline + NAD(+) = (S)-1-pyrroline-5-carboxylate + NADH + 2 H(+) [RHEA:14105]
  L-proline + NADP(+) = (S)-1-pyrroline-5-carboxylate + NADPH + 2 H(+) [RHEA:14109]
